pyrimidine deoxyribonucleosides salvage

Organism: Saccharum spontaneum
Source: WildsugarcaneCyc enzyme list, placed on PMN pathways by enzyme name (computationally predicted pathway/genome database)

Reaction steps:
1. H+ + H2O + 2'-deoxycytidine => 2'-deoxyuridine + ammonium (EC 3.5.4.5; CYTIDEAM-RXN)
   enzyme: deoxycytidine deaminase, encoded by SSPON.03G0007830-1A, SSPON.03G0007830-2B, SSPON.03G0007830-3D
2. 2'-deoxyuridine + ATP => H+ + dUMP + ADP (EC 2.7.1.145, 2.7.1.21; DURIDKI-RXN)
   no enzyme is linked to this step in the database
3. a 5,10-methylenetetrahydrofolate + dUMP => dTMP + a 7,8-dihydrofolate (EC 2.1.1.45; THYMIDYLATESYN-RXN)
   enzyme: thymidylate synthase, encoded by SSPON.01G0054020-2D, SSPON.06G0034840-1D, SSPON.07G0017650-1A, SSPON.07G0017660-1A, SSPON.07G0017630-4D, SSPON.07G0017640-3D, SSPON.06G0014140-1A, SSPON.07G0017650-2B, SSPON.06G0014140-2C
4. thymidine + ATP => H+ + dTMP + ADP (EC 2.7.1.145, 2.7.1.21; THYKI-RXN)
   enzyme: thymidine kinase, encoded by SSPON.01G0013200-3D, SSPON.07G0004330-1A, SSPON.01G0013200-2B, SSPON.01G0013200-1A
5. 2'-deoxycytidine + a nucleoside triphosphate => dCMP + a nucleoside diphosphate + H+ (EC 2.7.1.74; DEOXYCYTIDINE-KINASE-RXN)
   enzyme: 2'-deoxycytidine kinase, encoded by SSPON.03G0005150-1A, SSPON.03G0005150-1P, SSPON.03G0005150-2B, SSPON.02G0021280-1A, SSPON.01G0010210-2B, SSPON.03G0005150-3C, SSPON.03G0039680-1C, SSPON.01G0010210-1P, SSPON.01G0010210-3C, SSPON.01G0010210-1A
   follows step 1

Genes (26): SSPON.03G0007830-1A, SSPON.03G0007830-2B, SSPON.03G0007830-3D, SSPON.01G0054020-2D, SSPON.06G0034840-1D, SSPON.07G0017650-1A, SSPON.07G0017660-1A, SSPON.07G0017630-4D, SSPON.07G0017640-3D, SSPON.06G0014140-1A, SSPON.07G0017650-2B, SSPON.06G0014140-2C, SSPON.01G0013200-3D, SSPON.07G0004330-1A, SSPON.01G0013200-2B, SSPON.01G0013200-1A, SSPON.03G0005150-1A, SSPON.03G0005150-1P, SSPON.03G0005150-2B, SSPON.02G0021280-1A, SSPON.01G0010210-2B, SSPON.03G0005150-3C, SSPON.03G0039680-1C, SSPON.01G0010210-1P, SSPON.01G0010210-3C, SSPON.01G0010210-1A

Identifier: PWY-7199
Pathway class: Pyrimidine Nucleotide Salvage
Part of: superpathway of pyrimidine deoxyribonucleoside salvage
Linked pathways: dTMP -> pyrimidine deoxyribonucleotide phosphorylation; dCMP -> pyrimidine deoxyribonucleotide phosphorylation
Evidence in the reference record: computational

Summary (from the reference record of this pathway):
General Background Deoxyribonucleotides are synthesised de novo at the diphosphate level through reduction of the 2’-hydroxyl group of the corresponding ribonucleotides (see pyrimidine deoxyribonucleotides de novo biosynthesis I). This reduction is mediated by the key enzyme ribonucleoside-diphosphate reductase. The de novo synthesis of ribonucleotides is very expensive, and organisms have adapted to salvage potential precursors from their environment. Since nucleotides can not be imported into the cell due to the negative charge of the phosphate groups, salvage is limited to free bases and nucleosides. Salvage is very important for many types of organisms and cells. It has been shown that in quiescent or terminally differentiated mammalian cells, resting in the G0 phase, ribonucleotide reductase is not produced due to a block during transcription and the cells rely on salvage for deoxyribonucleotides for DNA repair [PMID 3044582, 1696835]. Similarly, the salvage pathway is the sole provider of deoxyribonucleotides to be used in DNA repair or mitochondrial DNA replication in G1 cells. Studies with the plant Arabidopsis thaliana showed that uracil salvage is necessary for early development [PMID 19563437] and that uridine salvage plays a crucial role in photoassimilate allocation and partioning [PMID 21828290]. The deoxyribonucleosides enter through the cell membrane by facilitated diffusion via a low affinity, high capacity, non-concentrative nucleoside carrier protein with a wide specificity, possessed by almost all animal cells [PMID 3048401]. The next step in the salvage pathway is the phosphorylation of the nucleosides to monophosphates. Once phosphorylation occurs, the nucleotides are trapped intracellularly due to their negative charge. About This Pathway Deoxyribonucleoside kinases salvage deoxyribonucleosides by phosphorylating them at the 5' position. The key enzymes in the salvage of pyrimidine deoxyribonucleosides are thymidine kinase (EC 2.7.1.21) (which also phosphorylates deoxyuridine) and deoxycytidine kinase (EC 2.7.1.74). This salvage pathway is well characterized in bacteria [PMID 402352], mammals [PMID 7494863], and plants [PMID 22897443]. Mammalian cells contain both of these kinases. In humans deoxycytidine kinase is encoded by the DCK gene, while two isozymes, encoded by TK1 and TK2, catalyze thymidine kinase activity [PMID 6281270, 8380161]. Arabidopsis thaliana posseses two thymidine kinase genes (TK1a and TK1b), and a broad substrate range deoxynucleoside kinase encoded by a single DNK gene that can phosphorylate both 2'-deoxyuridine and 2'-deoxycytidine [PMID 22897443]. Most eubacteria also employ this salvage pathway. However, some organisms, including Escherichia coli and Salmonella enterica enterica serovar Typhi, lack the enzyme that phosphorylates deoxycytidine. The yeast Saccharomyces cerevisiae does not have any deoxyribonucleoside kinases, and thus does not possess this pathway. In addition to these two kinases, the pathway also shows how 2'-deoxycytidine can be salvaged for the synthesis of deoxythymidine nucleotides. This is enabled by deamination to 2'-deoxyuridine, followed by phosphorylation by thymidine kinase to form dUMP. The latter can be converted directly to dTMP by the action of thymidylate synthase (EC 2.1.1.45).
